One subsystem of 285080.3 (emmamglass/ProbioticsAndWomensHealth), a genome-scale metabolic model of Cellulomonas septica: 3 reactions and 1 gene.
The model file names no subsystems; reactions are grouped by the subsystem or pathway that their identifiers have in BiGG, VMH, KEGG or MetaCyc, so a group may be only a fragment of its pathway.
Gene identifiers with a prefix, such as metr:BSY238_2473, appear to be sequence matches in KEGG and can belong to other species.

1. RXN-7658, EC 1.3.1.-
   NADPH + H+ + Geranylgeranyl diphosphate <-> Dihydrogeranylgeranyl diphosphate + NADP  (cytosol)
   Genes: metr:BSY238_2473

2. RXN-7659, EC 1.3.1.-
   NADPH + H+ + Dihydrogeranylgeranyl diphosphate <-> NADP + Tetrahydrogeranylgeranyl diphosphate  (cytosol)
   Genes: metr:BSY238_2473

3. RXN-7660, EC 1.3.1.-
   Tetrahydrogeranylgeranyl diphosphate + NADPH + H+ <-> Phytyl diphosphate + NADP  (cytosol)
   Genes: metr:BSY238_2473

Subsystem: phytyl diphosphate biosynthesis